Pathway: Nucleocytoplasmic transport - Eucyclogobius newberryi (tidewater goby)
KEGG pathway eny03013
Organism: Eucyclogobius newberryi (tidewater goby) (Eukaryotes > Animals > Fishes > other Teleostei)
Genes are placed on KEGG's reference pathway by orthology. The organism may not use every step.
Class: Genetic Information Processing > Translation

[Genes]
  140350966: elongation factor 1-alpha 1-like [K03231]
  140362062: elongation factor 1-alpha [K03231]
  senp2 (140370620): sentrin-specific protease 2 (axin associating molecule) [K03345; EC 3.4.22.68]
  nmd3 (140378457): 60S ribosomal export protein NMD3 [K07562]
  tprb (140354153): nucleoprotein TPR [K09291]
  tpra (140356139): nucleoprotein TPR [K09291]
  140358731: ubiquitin-conjugating enzyme E2 I [K10577]
  ube2ib (140369187): ubiquitin-conjugating enzyme E2 I [K10577]
  sumo1 (140349095): (RefSeq) small ubiquitin-related modifier 1 [K12160]
  140358539: small ubiquitin-related modifier 2-like [K12160]
  sumo3b (140359440): (RefSeq) small ubiquitin-related modifier 3 [K12160]
  sumo3a (140370709): (RefSeq) small ubiquitin-related modifier 3-like [K12160]
  sumo2a (140377322): (RefSeq) small ubiquitin like modifier 2a [K12160]
  ranbp2 (140359892): E3 SUMO-protein ligase RanBP2 [K12172; EC 2.3.2.-]
  acin1a (140356202): apoptotic chromatin condensation inducer in the nucleus [K12875]
  acin1b (140371441): apoptotic chromatin condensation inducer in the nucleus [K12875]
  rbm8a (140373664): RNA-binding protein 8A [K12876]
  magoh (140353573): protein mago nashi [K12877]
  thoc1 (140356630): THO complex subunit 1 [K12878]
  thoc2 (140360914): THO complex subunit 2 [K12879]
  thoc3 (140354812): THO complex subunit 3 [K12880]
  alyref (140357942): THO complex subunit 4 [K12881]
  140378167: THO complex subunit 4 [K12881]
  ncbp1 (140349495): nuclear cap-binding protein subunit 1 [K12882]
  ncbp2 (140353730): nuclear cap-binding protein subunit 2 [K12883]
  140383476: ATP-dependent RNA helicase [K13025; EC 5.6.2.7]
  pnn (140370251): pinin [K13114]
  snupn (140348734): snurportin-1 [K13151]
  srrm1 (140370798): serine/arginine repetitive matrix protein 1 [K13171]
  thoc5 (140347606): THO complex subunit 5 [K13174]
  thoc6 (140358161): THO complex subunit 6 [K13175]
  thoc7 (140366135): THO complex subunit 7 [K13176]
  sec13 (140365376): protein transport protein SEC13 [K14004]
  nxf1a (140351820): nuclear RNA export factor [K14284]
  nxt2 (140354671): NTF2-related export protein 1/2 [K14285]
  xpot (140367441): exportin-T [K14288]
  xpo5 (140351009): exportin-5 [K14289]
  xpo1b (140350894): exportin-1 [K14290]
  xpo1a (140377178): exportin-1 [K14290]
  phax (140367028): phosphorylated adapter RNA export protein [K14291]
  kpnb1 (140358134): importin subunit beta-1 [K14293]
  pym1 (140362904): partner of Y14 and mago [K14294]
  nup50 (140367439): nuclear pore complex protein Nup50 [K14295]
  nup153 (140361669): nuclear pore complex protein Nup153 [K14296]
  nup98 (140374775): nuclear pore complex protein Nup98-Nup96 [K14297]
  rae1 (140365518): mRNA export factor [K14298]
  seh1l (140373900): nucleoporin SEH1 [K14299]
  nup133 (140377512): nuclear pore complex protein Nup133 [K14300]
  nup107 (140367400): nuclear pore complex protein Nup107 [K14301]
  nup37 (140367034): nuclear pore complex protein Nup37 [K14302]
  nup160 (140348655): nuclear pore complex protein Nup160 [K14303]
  nup85 (140358543): nuclear pore complex protein Nup85 [K14304]
  nup43 (140365348): nuclear pore complex protein Nup43 [K14305]
  nup62l (140359501): nuclear pore complex protein Nup62 [K14306]
  nup58 (140364481): nucleoporin p58/p45 [K14307]
  nup54 (140367952): nuclear pore complex protein Nup54 [K14308]
  nup93 (140348789): nuclear pore complex protein Nup93 [K14309]
  nup205 (140349338): nuclear pore complex protein Nup205 [K14310]
  nup188 (140367872): nuclear pore complex protein Nup188 [K14311]
  nup155 (140366865): nuclear pore complex protein Nup155 [K14312]
  nup35 (140359309): nuclear pore complex protein Nup53 [K14313]
  nup210 (140362754): nuclear pore complex protein Nup210 [K14314]
  ndc1 (140356037): nucleoporin NDC1 [K14315]
  pom121 (140361240): nuclear pore complex protein Nup121 [K14316]
  nup214 (140366927): nuclear pore complex protein Nup214 [K14317]
  nup88 (140366311): nuclear pore complex protein Nup88 [K14318]
  140358718: Ran GTPase-activating protein 1 [K14319]
  rangap1b (140368801): Ran GTPase-activating protein 1 [K14319]
  aaas (140362891): aladin [K14320]
  nup42 (140361766): nucleoporin-like protein 2 [K14321]
  casc3 (140358153): protein CASC3 [K14323]
  sap18 (140364649): histone deacetylase complex subunit SAP18 [K14324]
  140369163: uncharacterized protein isoform X1 [K14325]
  upf2 (140367385): regulator of nonsense transcripts 2 [K14327]
  upf3b (140350592): regulator of nonsense transcripts 3 [K14328]
  upf3a (140359744): regulator of nonsense transcripts 3 [K14328]
  kpna6 (140361842): importin subunit alpha-6/7 [K15042]
  140374472: importin subunit alpha-6/7 [K15042]
  kpna2 (140357895): importin subunit alpha-1/8 [K15043]
  140377806: importin subunit alpha-1/8 [K15043]
  kpna7 (140377866): importin subunit alpha-1/8 [K15043]
  tnpo3 (140367492): transportin-3 [K15436]
  cse1l (140365677): exportin-2 (importin alpha re-exporter) [K18423]
  xpo7 (140367620): exportin-7 [K18460]
  ddx19a (140362669): ATP-dependent RNA helicase DDX19/DBP5 [K18655; EC 5.6.2.7]
  ddx19b (140365246): ATP-dependent RNA helicase DDX19/DBP5 [K18655; EC 5.6.2.7]
  gle1 (140346905): nucleoporin GLE1 [K18723]
  140365769: nucleoporin GLE1 [K18723]
  140358553: transportin-2 [K18727]
  tnpo2b (140378227): transportin-2 [K18727]
  tnpo1 (140367788): transportin-1 [K18752]
  ipo4 (140364453): importin-4 [K20221]
  ipo5 (140359839): importin-5 [K20222]
  ipo7 (140381196): importin-7 [K20223]
  ipo9 (140365988): importin-9 [K20224]
  tmem33 (140348765): transmembrane protein 33 [K20724]
  kpna3 (140359688): importin subunit alpha-4/3 [K23583]
  kpna4 (140378515): importin subunit alpha-4/3 [K23583]
  kpna1 (140364620): importin subunit alpha-5 [K23940]
  ahctf1 (140381713): protein ELYS [K25129]
  ipo11 (140346457): importin-11 [K25201]
  xpo4 (140359302): exportin-4 [K25203]
  xpo6 (140357923): exportin-6 [K25204]
